A KEGG organism pathway
Organism: Nocardia gipuzkoensis (Prokaryotes > Bacteria > Actinomycetota > Nocardia)
Genes are placed on KEGG's reference pathway by orthology. The organism may not use every step.
Only part of this genome's gene assignments is listed here.

[Reaction sequence 1]
1) L-Aspartate => 4-Phospho-L-aspartate. ATP + L-Aspartate <=> ADP + 4-Phospho-L-aspartate (R00480, EC 2.7.2.4). Catalysed by aspartate kinase: LTT66_14305.
2) 4-Phospho-L-aspartate => L-Aspartate 4-semialdehyde. L-Aspartate 4-semialdehyde + Orthophosphate + NADP+ <=> 4-Phospho-L-aspartate + NADPH + H+ (R02291, EC 1.2.1.11). Catalysed by aspartate-semialdehyde dehydrogenase: LTT66_14310.
3) L-Aspartate 4-semialdehyde <=> L-Homoserine. L-Homoserine + NAD+ <=> L-Aspartate 4-semialdehyde + NADH + H+ (R01773, EC 1.1.1.3). Catalysed by homoserine dehydrogenase: LTT66_06140. Alternatively: L-Homoserine + NADP+ <=> L-Aspartate 4-semialdehyde + NADPH + H+ (R01775, EC 1.1.1.3). Catalysed by homoserine dehydrogenase: LTT66_06140.
4) L-Homoserine => O-Phospho-L-homoserine. ATP + L-Homoserine <=> ADP + O-Phospho-L-homoserine (R01771, EC 2.7.1.39). Catalysed by homoserine kinase: thrB (LTT66_06130).
5) O-Phospho-L-homoserine => L-Threonine. O-Phospho-L-homoserine + H2O <=> L-Threonine + Orthophosphate (R01466, EC 4.2.3.1). Catalysed by threonine synthase: thrC (LTT66_06135).

[Reaction sequence 2]
1) L-Aspartate => 4-Phospho-L-aspartate. Reaction R00480 (LTT66_14305), as in step 1 of reaction sequence 1.
2) 4-Phospho-L-aspartate => L-Aspartate 4-semialdehyde. Reaction R02291 (LTT66_14310), as in step 2 of reaction sequence 1.
3) L-Aspartate 4-semialdehyde => L-2,4-Diaminobutanoate. L-Glutamate + L-Aspartate 4-semialdehyde <=> 2-Oxoglutarate + L-2,4-Diaminobutanoate (R06977, EC 2.6.1.76). Catalysed by diaminobutyrate-2-oxoglutarate transaminase: ectB (LTT66_05040), ectB (LTT66_28270).
4) L-2,4-Diaminobutanoate => N(gamma)-Acetyldiaminobutyrate. L-2,4-Diaminobutanoate + Acetyl-CoA <=> N(gamma)-Acetyldiaminobutyrate + CoA (R06978, EC 2.3.1.178). Catalysed by L-2,4-diaminobutyric acid acetyltransferase: ectA (LTT66_28265).
5) N(gamma)-Acetyldiaminobutyrate => Ectoine. N(gamma)-Acetyldiaminobutyrate <=> H2O + Ectoine (R06979, EC 4.2.1.108). Catalysed by L-ectoine synthase: LTT66_28275.

[Reaction sequence 3]
1) 3-Phospho-D-glycerate <=> 3-Phosphonooxypyruvate. 3-Phospho-D-glycerate + NAD+ <=> 3-Phosphonooxypyruvate + NADH + H+ (R01513, EC 1.1.1.95). Catalysed by D-3-phosphoglycerate dehydrogenase / 2-oxoglutarate reductase: serA (LTT66_12530), serA (LTT66_22845).
2) 3-Phosphonooxypyruvate <=> O-Phospho-L-serine. O-Phospho-L-serine + 2-Oxoglutarate <=> 3-Phosphonooxypyruvate + L-Glutamate (R04173, EC 2.6.1.52). Catalysed by phosphoserine aminotransferase: serC (LTT66_16565).
3) O-Phospho-L-serine => L-Serine. O-Phospho-L-serine + H2O <=> L-Serine + Orthophosphate (R00582, EC 3.1.3.3). Catalysed by phosphoserine phosphatase: serB (LTT66_22265).

[Reaction sequence 4]
1) Glycine + Lipoylprotein <=> [Protein]-S8-aminomethyldihydrolipoyllysine + CO2 (R03425, EC 1.4.4.2). Catalysed by glycine cleavage system P protein (glycine dehydrogenase): gcvP (LTT66_35990).
2) [Protein]-S8-aminomethyldihydrolipoyllysine + Tetrahydrofolate <=> Dihydrolipoylprotein + 5,10-Methylenetetrahydrofolate + Ammonia (R04125, EC 2.1.2.10). Catalysed by glycine cleavage system T protein (aminomethyltransferase): gcvT (LTT66_02860).
3) Dihydrolipoylprotein => Lipoylprotein. Dihydrolipoylprotein + NAD+ <=> Lipoylprotein + NADH + H+ (R03815, EC 1.8.1.4). Catalysed by dihydrolipoyl dehydrogenase: lpdA (LTT66_09445).
4) From the substrate of step 2: Glycine + Tetrahydrofolate => Ammonia + 5,10-Methylenetetrahydrofolate. Glycine + Tetrahydrofolate + NAD+ <=> 5,10-Methylenetetrahydrofolate + Ammonia + CO2 + NADH + H+ (R01221, EC 1.4.1.27). Catalysed by glycine cleavage system P protein (glycine dehydrogenase): gcvP; dihydrolipoyl dehydrogenase: lpdA; glycine cleavage system T protein (aminomethyltransferase): gcvT; glycine cleavage system H protein: gcvH (LTT66_36020).

[Further reactions]
Glycine <=> L-Serine. 5,10-Methylenetetrahydrofolate + Glycine + H2O <=> Tetrahydrofolate + L-Serine (R00945, EC 2.1.2.1). Catalysed by glycine hydroxymethyltransferase: LTT66_18620, LTT66_21650.
L-Serine => Pyruvate. L-Serine <=> Pyruvate + Ammonia (R00220, EC 4.3.1.19). Catalysed by threonine dehydratase: ilvA (LTT66_01350), ilvA (LTT66_02170), LTT66_05025, LTT66_20990.
L-Serine + L-Homocysteine => L-Cystathionine. L-Serine + L-Homocysteine <=> L-Cystathionine + H2O (R01290, EC 4.2.1.22). Catalysed by cystathionine beta-synthase: LTT66_17810, LTT66_18510.
Betaine aldehyde => Betaine. Betaine aldehyde + NAD+ + H2O <=> Betaine + NADH + 2 H+ (R02565, EC 1.2.1.8). Catalysed by betaine-aldehyde dehydrogenase: LTT66_03665.
Betaine aldehyde => Betaine. Betaine aldehyde + NADP+ + H2O <=> Betaine + NADPH + 2 H+ (R02566, EC 1.2.1.8). Catalysed by betaine-aldehyde dehydrogenase: LTT66_03665.
Ectoine => 5-Hydroxyectoine. Ectoine + 2-Oxoglutarate + Oxygen <=> 5-Hydroxyectoine + Succinate + CO2 (R08050, EC 1.14.11.55). Catalysed by ectoine hydroxylase: thpD (LTT66_28280).
Glycine => Glyoxylate. Glycine + H2O + Oxygen <=> Glyoxylate + Ammonia + Hydrogen peroxide (R00366, EC 1.4.3.3). Catalysed by D-amino-acid oxidase: LTT66_27410.
Aminoacetone => Methylglyoxal. Aminoacetone + H2O + Oxygen <=> Methylglyoxal + Ammonia + Hydrogen peroxide (R02529, EC 1.4.3.4). Catalysed by monoamine oxidase: LTT66_05600, LTT66_21780, LTT66_29640.
L-Threonine => 2-Oxobutanoate. L-Threonine <=> 2-Oxobutanoate + Ammonia (R00996, EC 4.3.1.19). Catalysed by threonine dehydratase: ilvA, LTT66_05025, LTT66_20990.
L-Serine => L-Cysteine. L-Serine + Hydrogen sulfide <=> L-Cysteine + H2O (R00891, EC 4.2.1.22). Catalysed by cystathionine beta-synthase: LTT66_17810, LTT66_18510.
L-Serine => Phosphatidylserine. CDP-diacylglycerol + L-Serine <=> CMP + Phosphatidylserine (R01800, EC 2.7.8.8). Catalysed by CDP-diacylglycerol---serine O-phosphatidyltransferase: LTT66_09545.
L-Serine => L-Tryptophan. L-Serine + Indoleglycerol phosphate <=> L-Tryptophan + D-Glyceraldehyde 3-phosphate + H2O (R02722, EC 4.2.1.20). Catalysed by tryptophan synthase alpha chain: trpA (LTT66_01835); tryptophan synthase beta chain: trpB (LTT66_01840), trpB (LTT66_33845); tryptophan synthase beta chain: LTT66_14660.
D-Glycerate => 2-Phospho-D-glycerate. D-Glycerate + ATP <=> 2-Phospho-D-glycerate + ADP (R08572, EC 2.7.1.165). Catalysed by glycerate 2-kinase: LTT66_10835.
2-Phospho-D-glycerate <=> 3-Phospho-D-glycerate (R01518, EC 5.4.2.11). Catalysed by 2,3-bisphosphoglycerate-dependent phosphoglycerate mutase: LTT66_08900, LTT66_30095.

Name of this pathway: Glycine, serine and threonine metabolism - Nocardia gipuzkoensis
KEGG pathway ngp00260
Class: Metabolism > Amino acid metabolism

[Modules complete in this genome]
Serine biosynthesis, glycerate-3P => serine (M00020)
Ectoine biosynthesis, aspartate => ectoine (M00033)
Threonine biosynthesis, aspartate => homoserine => threonine (M00018)
Glycine cleavage system (M00621)
